EMBL GEMs Mycoplasma elephantis ATCC 51980: Pentose phosphate pathway
Organism: Mycoplasma elephantis ATCC 51980
7 reactions and 6 genes.
The model file names no subsystems; reactions are grouped by the subsystem or pathway that their identifiers have in BiGG, VMH, KEGG or MetaCyc, so a group may be only a fragment of its pathway.

reaction | equation | compartment | EC | gene rule | PMID
Glucose 6 phosphate isomerase | D-Glucose 6-phosphate ⇌ Beta D glucose 6 phosphate | cytosol | 5.3.1.9 | WP_027334352.1 | -
Ribose-5-phosphate isomerase | Alpha-D-Ribose 5-phosphate ⇌ D-Ribulose 5-phosphate | cytosol | 5.3.1.6 | WP_027334470.1 | -
Ribulose 5-phosphate 3-epimerase | D-Ribulose 5-phosphate ⇌ D-Xylulose 5-phosphate | cytosol | 5.1.3.1 | WP_027333959.1 or WP_027334031.1 | -
Transketolase | Alpha-D-Ribose 5-phosphate + D-Xylulose 5-phosphate ⇌ Glyceraldehyde 3-phosphate + Sedoheptulose 7-phosphate | cytosol | 2.2.1.1 | WP_027333960.1 | -
Transketolase | D-Erythrose 4-phosphate + D-Xylulose 5-phosphate ⇌ D-Fructose 6-phosphate + Glyceraldehyde 3-phosphate | cytosol | 2.2.1.1 | WP_027333960.1 | -
Phosphofructokinase (s7p) | ATP + Sedoheptulose 7-phosphate → ADP + H+ + Sedoheptulose 1,7-bisphosphate | cytosol | 2.7.1.11 | WP_027333990.1 | -
Sedoheptulose 1,7-bisphosphate D-glyceraldehyde-3-phosphate-lyase | Sedoheptulose 1,7-bisphosphate ⇌ Dihydroxyacetone phosphate + D-Erythrose 4-phosphate | cytosol | 4.1.2.13 | - | -

Genes: WP_027334352.1, WP_027333990.1, WP_027333959.1, WP_027334031.1, WP_027334470.1, WP_027333960.1